Pathway: histidinemia pathway
Species: Chinchilla lanigera
Database: Rat Genome Database Pathway Ontology annotations
Description: An autosomal recessive condition resulting from alterations in the histidine metabolic pathway and characterized by increased levels of histidine in blood, cerebrospinal fluid and urine.
Identifier: PW:0001978
Synonyms: histidinemia disease pathway; histidinuria pathway
Parent terms: is a inborn error of amino acid metabolism pathway
Evidence codes: ISO sequence orthology

Genes annotated directly: ISO from SMPDB (16):
Aldh3a1 Cndp1 Carns1 Uroc1 Hnmt Hars2 Hal Aldh2 Cndp2 Maoa Hars1 Ftcd Hdc Amdhd1 Prmt3 Aoc1
